Non-phosphorylated Entner-Doudoroff pathway in Oleispira antarctica RB-8

Genome GCA_000967895.1 (Gammaproteobacteria); 5 of 11 orthologous groups present.

- Gld, Glucose 1-dehydrogenase (COG2303; EC 1.1.5.9): OLEAN_C00500 (CCK74226.1, 541 aa), OLEAN_C09370 (CCK75113.1, 537 aa), OLEAN_C34360 (CCK77612.1, 537 aa), OLEAN_C35540 (CCK77730.1, 568 aa)
  a quinone + D-glucose = D-glucono-1,5-lactone + a quinol
- Gnl, Gluconolactonase (COG3386; EC 3.1.1.17): OLEAN_C32310 (CCK77407.1, 362 aa)
  D-glucono-1,5-lactone + H2O = D-gluconate + H(+)
- GntF, Gluconate kinase (COG1070; EC 2.7.1.12): OLEAN_C16750 (CCK75851.1, 535 aa)
  D-gluconate + ATP = 6-phospho-D-gluconate + ADP + H(+)
- CutA, Glyceraldehyde dehydrogenase large chain (COG1529; EC 1.2.99.8): OLEAN_C08370 (CCK75013.1, 764 aa), OLEAN_C33330 (CCK77509.1, 767 aa)
  D-glyceraldehyde + A + H2O = (R)-glycerate + AH2 + H(+)
- CutC, Glyceraldehyde dehydrogenase small chain (COG2080; EC 1.2.99.8): OLEAN_C08380 (CCK75014.1, 170 aa), OLEAN_C33340 (CCK77510.1, 159 aa)
  D-glyceraldehyde + A + H2O = (R)-glycerate + AH2 + H(+)
Not found in this genome: Gdh (COG1063), GntK (COG3265), Gad (COG4948), CutB (COG1319), GckA (COG2379), GarK (COG1929)
